MapMan bin: Lipid metabolism
Species: Arabidopsis thaliana
Database: MapMan bin assignment (Mercator4 X4, Ensembl Plants 39)
Identifier: 5
Child terms with annotated genes: Lipid metabolism > fatty acid synthesis (85); Lipid metabolism > glycerolipid synthesis (41); Lipid metabolism > galactolipid and sulfolipid synthesis (6); Lipid metabolism > sphingolipid metabolism (28); Lipid metabolism > phytosterols (28); Lipid metabolism > lipid A synthesis (9); Lipid metabolism > lipid degradation (82); Lipid metabolism > lipid transport (26); Lipid metabolism > lipid bodies-associated activities (37)

Lipid metabolism > fatty acid synthesis (85):
- CAC2 (acetyl Co-enzyme a carboxylase biotin carboxylase subunit)
- c-NAD-MDH3 (Lactate/malate dehydrogenase family protein)
- KCS8 (3-ketoacyl-CoA synthase 8)
- FAD2 (fatty acid desaturase 2)
- ACP4 (acyl carrier protein 4)
- KCS21 (3-ketoacyl-CoA synthase 21)
- c-NAD-MDH2 (Lactate/malate dehydrogenase family protein)
- AT3G23840 (HXXXD-type acyl-transferase family protein)
- LPD1 (lipoamide dehydrogenase 1)
- ACP1 (acyl carrier protein 1)
- KASI (3-ketoacyl-acyl carrier protein synthase I)
- KCS20 (3-ketoacyl-CoA synthase 20)
- AT2G02765 (L-aminoadipate-semialdehyde dehydrogenase-phosphopantetheinyl transferase)
- AT1G52670 (Single hybrid motif superfamily protein)
- KCS7 (3-ketoacyl-CoA synthase 7)
- AT3G02620 (Plant stearoyl-acyl-carrier-protein desaturase family protein)
- FAD5 (fatty acid desaturase 5)
- KCR2 (beta-ketoacyl reductase 2)
- KCS12 (3-ketoacyl-CoA synthase 12)
- FaTA (fatA acyl-ACP thioesterase)
- AT4G13840 (HXXXD-type acyl-transferase family protein)
- ACP3 (acyl carrier protein 3)
- AT4G04320 (malonyl-CoA decarboxylase family protein)
- NADP-ME1 (NADP-malic enzyme 1)
- ACC2 (acetyl-CoA carboxylase 2)
- AT1G06090 (Fatty acid desaturase family protein)
- ACS (acetyl-CoA synthetase)
- ACLB-1 (ATP-citrate lyase B-1)
- KCS18 (3-ketoacyl-CoA synthase 18)
- AT1G06100 (Fatty acid desaturase family protein)
- KCS14 (3-ketoacyl-CoA synthase 14)
- AT3G15870 (Fatty acid desaturase family protein)
- EMB3147 (EMBRYO DEFECTIVE 3147)
- KCS9 (3-ketoacyl-CoA synthase 9)
- CAC3 (acetyl Co-enzyme a carboxylase carboxyltransferase alpha subunit)
- accD (acetyl-CoA carboxylase beta subunit)
- mtACP3 (mitochondrial acyl carrier protein 3)
- KCS13 (3-ketoacyl-CoA synthase 13)
- FAB1 (fatty acid biosynthesis 1)
- SSI2 (Plant stearoyl-acyl-carrier-protein desaturase family protein)
- NADP-ME3 (NADP-malic enzyme 3)
- ADS2 (16:0delta9 desaturase 2)
- KCS15 (3-ketoacyl-CoA synthase 15)
- ADS1
- ACP5 (acyl carrier protein 5)
- ACLB-2 (ATP citrate lyase subunit B 2)
- ACLA-3 (ATP-citrate lyase A-3)
- ACP2 (acyl carrier protein 2)
- AT3G02610 (plant stearoyl-acyl-carrier desaturase family protein)
- AT1G62190 (Kua-ubiquitin conjugating enzyme hybrid localization domain-containing protein)
- AT2G22890 (Kua-ubiquitin conjugating enzyme hybrid localization domain-containing protein)
- ACC1 (acetyl-CoA carboxylase 1)
- ADS4 (Fatty acid desaturase family protein)
- KCR1 (beta-ketoacyl reductase 1)
- CER2 (HXXXD-type acyl-transferase family protein)
- FAD8 (fatty acid desaturase 8)
- FAD3 (fatty acid desaturase 3)
- KCS17 (3-ketoacyl-CoA synthase 17)
- KCS16 (3-ketoacyl-CoA synthase 16)
- PPT2 (phosphoenolpyruvate (pep)/phosphate translocator 2)
- NADP-ME2 (NADP-malic enzyme 2)
- AT4G14695 (Uncharacterized protein family (UPF0041))
- PAS2 (Protein-tyrosine phosphatase-like, PTPLA)
- AT1G06360 (Fatty acid desaturase family protein)
- KCS3 (3-ketoacyl-CoA synthase 3)
- ACLA-2 (ATP-citrate lyase A-2)
- AT3G15690 (Single hybrid motif superfamily protein)
- KCS19 (3-ketoacyl-CoA synthase 19)
- MOD1 (NAD(P)-binding Rossmann-fold superfamily protein)
- AT5G16230 (Plant stearoyl-acyl-carrier-protein desaturase family protein)
- ACLA-1 (ATP-citrate lyase A-1)
- KAS III (3-ketoacyl-acyl carrier protein synthase III)
- FATB (fatty acyl-ACP thioesterases B)
- AT4G05590 (pyruvate carrier-like protein)
- AT5G60335 (hydroxyacyl-thioester dehydratase type-like protein)
- AT4G13050 (Acyl-ACP thioesterase)
- BCCP2 (biotin carboxyl carrier protein 2)
- AT1G06120 (Fatty acid desaturase family protein)
- AT3G56130 (biotin/lipoyl attachment domain-containing protein)
- AT2G22230 (Thioesterase superfamily protein)
- AT5G16240 (Plant stearoyl-acyl-carrier-protein desaturase family protein)
- AT5G20090 (Uncharacterized protein family (UPF0041))
- KCS6 (3-ketoacyl-CoA synthase 6)
- AT3G11470 (4'-phosphopantetheinyl transferase superfamily)
- CAC1 (chloroplastic acetylcoenzyme A carboxylase 1)

Lipid metabolism > glycerolipid synthesis (41):
PIS2, CDS2, LPLAT2, DGK7, PSS1, DGK5, AT4G09760, CDS5, CLS, AT3G58830, PSD1, LPAT5, AT1G73600, PMEAMT, DGK6, AT4G26770, AT1G74320, DGK2, AAPT1, PAP1, DGK4, PSD2, GPDHC1, DGK3, AT4G24160,
CK1, LPP3, PAH1, LPAT4, PLMT, PGPS2, PIS1, AAPT2, CDS4, CCT1, PAH2, AT3G05510, ATS1, DGK1, LPP4, AT3G07690

Lipid metabolism > galactolipid and sulfolipid synthesis (6):
- DGD1 (UDP-Glycosyltransferase superfamily protein)
- DGD2 (digalactosyl diacylglycerol deficient 2)
- MGD1 (monogalactosyl diacylglycerol synthase 1)
- MGDC (monogalactosyldiacylglycerol synthase type C)
- SFR2 (Glycosyl hydrolase superfamily protein)
- SQD2 (sulfoquinovosyldiacylglycerol 2)

Lipid metabolism > sphingolipid metabolism (28):
ACD5, AT1G06515, AT1G07380, AT1G26200, AT2G30942, AT2G38010, AT3G48790, AT4G39670, AT5G04500, AT5G58980, AtIPCS2, AtIPCS3, EPC1, FAH1, FAH2, LAG1, LAG13, LCB1, LCB2, LCBK1, LOH2, SBH2, SLD1, SPHK1, SPHK2,
SPT1, TSC10A, TSC10B

Lipid metabolism > phytosterols (28):
- 3BETAHSD/D1 (3beta-hydroxysteroid-dehydrogenase/decarboxylase isoform 1)
- 3BETAHSD/D2 (3beta-hydroxysteroid-dehydrogenase/decarboxylase isoform 2)
- ASAT1 (acyl-CoA sterol acyl transferase 1)
- AT1G34490 (MBOAT (membrane bound O-acyl transferase) family protein)
- AT1G34500 (MBOAT (membrane bound O-acyl transferase) family protein)
- AT1G34520 (MBOAT (membrane bound O-acyl transferase) family protein)
- AT2G43420 (3-beta hydroxysteroid dehydrogenase/isomerase family protein)
- AT3G02590 (Fatty acid hydroxylase superfamily protein)
- AT4G22755 (methylsterol monooxygenase 1-3)
- AT5G51420 (long-chain-alcohol O-fatty-acyltransferase family protein / wax synthase family protein)
- AT5G55320 (MBOAT (membrane bound O-acyl transferase) family protein)
- AT5G55330 (MBOAT (membrane bound O-acyl transferase) family protein)
- AT5G55340 (MBOAT (membrane bound O-acyl transferase) family protein)
- AT5G55350 (MBOAT (membrane bound O-acyl transferase) family protein)
- AT5G55360 (MBOAT (membrane bound O-acyl transferase) family protein)
- AT5G55370 (MBOAT (membrane bound O-acyl transferase) family protein)
- AT5G55380 (MBOAT (membrane bound O-acyl transferase) family protein)
- CYP51G1 (CYTOCHROME P450 51G1)
- DWF1 (cell elongation protein / DWARF1 / DIMINUTO (DIM))
- DWF5 (Ergosterol biosynthesis ERG4/ERG24 family)
- FK (Ergosterol biosynthesis ERG4/ERG24 family)
- HYD1 (C-8,7 sterol isomerase)
- SGT (UDP-Glycosyltransferase superfamily protein)
- SMO2-1 (sterol 4-alpha-methyl-oxidase 2-1)
- SMO2-2 (sterol 4-alpha-methyl-oxidase 2-2)
- SMT1 (sterol methyltransferase 1)
- SMT3 (sterol methyltransferase 3)
- UGT80B1 (UDP-Glycosyltransferase superfamily protein)

Lipid metabolism > lipid A synthesis (9):
LpxC5, LpxA, LpxB, LpxK, LpxC4, LpxC1, KDTA, LpxD1, LpxC3

Lipid metabolism > lipid degradation (82):
ACO1, ACO2, ACX1, ACX2, ACX4, ACX5, ALPHA DOX2, AT1G02660, AT1G06250, AT1G33270, AT1G35250, AT1G35290, AT1G56630, AT1G61850, AT1G68280, AT2G30550, AT2G31690, AT2G39400, AT2G39410, AT2G40116, AT2G42690, AT2G47630, AT3G06690, AT3G14360, AT3G55180,
AT3G55190, AT3G55940, AT3G61680, AT3G62590, AT3G62860, AT5G42930, AT5G43590, AT5G67050, CSY1, CSY3, DAD1, DCI1, DLAH, DSEL, ECI1, HCD1, IBR10, KAT5, MLS, MPL1, NHO1, NPC3, NPC4, NPC5, PKT4,
PLA-I{beta]2, PLA-I{gamma}1, PLA2-ALPHA, PLA2-BETA, PLA2-DELTA, PLA2-GAMMA, PLA2A, PLC1, PLC2, PLC4, PLC5, PLC8, PLC9, PLDALPHA2, PLDALPHA3, PLDBETA2, PLDDELTA, PLDEPSILON, PLDGAMMA2, PLDGAMMA3, PLDP1, PLDP2, PLP1, PLP4, PLP5,
PLP8, PMDH2, pPLAIIIbeta, SDP1, SDP1-LIKE, SGR2, TLL1

Lipid metabolism > lipid transport (26):
- ABCA11 (ABC2 homolog 15)
- ABCA9 (ABC2 homolog 11)
- ABCD1 (peroxisomal ABC transporter 1)
- ABCI14 (trigalactosyldiacylglycerol 1)
- ABCI15 (trigalactosyldiacylglycerol2)
- ACA.l (autoinhibited Ca2+/ATPase II)
- ALA2 (aminophospholipid ATPase 2)
- ALIS1 (ALA-interacting subunit 1)
- ALIS5 (ALA-interacting subunit 5)
- AT1G16360 (LEM3 (ligand-effect modulator 3) family protein / CDC50 family protein)
- AT1G17500 (ATPase E1-E2 type family protein / haloacid dehalogenase-like hydrolase family protein)
- AT1G26130 (ATPase E1-E2 type family protein / haloacid dehalogenase-like hydrolase family protein)
- AT1G27695 (glycine-rich protein)
- AT1G50740 (Transmembrane proteins 14C)
- AT1G54280 (ATPase E1-E2 type family protein / haloacid dehalogenase-like hydrolase family protein)
- AT1G68710 (ATPase E1-E2 type family protein / haloacid dehalogenase-like hydrolase family protein)
- AT1G72700 (ATPase E1-E2 type family protein / haloacid dehalogenase-like hydrolase family protein)
- AT2G04940 (scramblase-like protein)
- AT2G38550 (Transmembrane proteins 14C)
- AT3G13900 (ATPase E1-E2 type family protein / haloacid dehalogenase-like hydrolase family protein)
- AT3G20510 (Transmembrane proteins 14C)
- AT3G25610 (ATPase E1-E2 type family protein / haloacid dehalogenase-like hydrolase family protein)
- AT3G27870 (ATPase E1-E2 type family protein / haloacid dehalogenase-like hydrolase family protein)
- AT3G57280 (Transmembrane proteins 14C)
- AT5G46150 (LEM3 (ligand-effect modulator 3) family protein / CDC50 family protein)
- PDE320 (pigment defective 320)

Lipid metabolism > lipid bodies-associated activities (37):
AT1G23240 AT1G23250 AT1G29760 AT1G48990 AT1G67360 AT1G70680 AT2G25890 AT2G34380 AT2G47780 AT3G01570 AT3G05500 AT3G18570 AT5G07571 AT5G07600 AT5G16460 AT5G16550 AT5G29560 AT5G61610 ATPXG2 CLO4 GRP14 GRP16 GRP17 GRP18 GRP19
GRP20 HSD1 HSD2 HSD3 HSD4 HSD6 HSD7 OLEO1 OLEO2 OLEO3 OLEO4 RD20
